CMP-3-deoxy-D-manno-octulosonate biosynthesis in Flagellimonas lutaonensis

Class: Nucleotide-sugar biosynthesis. Proteins placed by automatic annotation (unreviewed entries).

Sub-pathway: CMP-3-deoxy-D-manno-octulosonate from 3-deoxy-D-manno-octulosonate and CTP
Step 1 of 1: 3-deoxy-manno-octulosonate cytidylyltransferase (EC 2.7.7.38). Genes: kdsB (VC82_295, A0A0D5YQ45)
  3-deoxy-alpha-D-manno-oct-2-ulosonate + CTP = CMP-3-deoxy-beta-D-manno-octulosonate + diphosphate [RHEA:23448]
